Sulfur metabolism - Shewanella livingstonensis
KEGG pathway slj00920
Organism: Shewanella livingstonensis (Prokaryotes > Bacteria > other Gammaproteobacteria > Shewanella)
Genes are placed on KEGG's reference pathway by orthology. The organism may not use every step.
Class: Metabolism > Energy metabolism

Assimilatory sulfate reduction, sulfate => H2S (module M00176, complete in this genome):
Step 1: Sulfate <=> Adenylyl sulfate. ATP + Sulfate <=> Diphosphate + Adenylyl sulfate (R00529, EC 2.7.7.4). Catalysed by sulfate adenylyltransferase subunit 1: cysN (EGC82_05035); sulfate adenylyltransferase subunit 2: cysD (EGC82_05030).
Step 2: Adenylyl sulfate => 3'-Phosphoadenylyl sulfate. ATP + Adenylyl sulfate <=> ADP + 3'-Phosphoadenylyl sulfate (R00509, EC 2.7.1.25). Catalysed by adenylylsulfate kinase: cysC (EGC82_05045).
Step 3: 3'-Phosphoadenylyl sulfate => Sulfite. Thioredoxin + 3'-Phosphoadenylyl sulfate <=> Thioredoxin disulfide + Sulfite + Adenosine 3',5'-bisphosphate (R02021, EC 1.8.4.8). Catalysed by phosphoadenosine phosphosulfate reductase: EGC82_05010.
Step 4: Sulfite <=> Hydrogen sulfide. Hydrogen sulfide + 3 NADP+ + 3 H2O <=> Sulfite + 3 NADPH + 3 H+ (R00858, EC 1.8.1.2). Catalysed by sulfite reductase (NADPH) flavoprotein alpha-component: EGC82_05000; sulfite reductase (NADPH) hemoprotein beta-component: cysI (EGC82_05005).

Further reactions:
- 3'-Phosphoadenylyl sulfate => Adenylyl sulfate. 3'-Phosphoadenylyl sulfate + H2O <=> Adenylyl sulfate + Orthophosphate (R00508, EC 3.1.3.7). Catalysed by 3'(2'), 5'-bisphosphate nucleotidase: cysQ (EGC82_01740), cysQ (EGC82_14720).

Other genes on the map:
- EGC82_19545: cytochrome

Modules complete in this genome:
- Cysteine biosynthesis, serine => cysteine (M00021)
- Assimilatory sulfate reduction, sulfate => H2S (M00176)
